One subsystem of KBase model GCF_000304355.2, a genome-scale metabolic model of Methanoculleus bourgensis MS2: 31 reactions and 17 genes.
The model file names no subsystems; reactions are grouped by the subsystem or pathway that their identifiers have in BiGG, VMH, KEGG or MetaCyc, so a group may be only a fragment of its pathway.

reaction | equation | compartment | EC | gene rule | PMID
ATP:cob(I)yrinic acid-a,c-diamide Cobeta-adenosyltransferase | ATP + H+ + Cob(I)yrinate diamide <-> Triphosphate + Adenosyl cobyrinate diamide | cytosol | 2.5.1.17 | cobO [BN140_RS09940] | -
ATP:cobinamide Cobeta-adenosyltransferase | ATP + H+ + Cobinamide <-> Triphosphate + Adenosyl cobinamide | cytosol | 2.5.1.17 | cobO [BN140_RS09940] | -
adenosylcobinamide amidohydrolase | 1-Aminopropan-2-ol + Adenosylcobyric acid <-> H2O + Adenosyl cobinamide | cytosol | 3.5.1.90 | BN140_RS12350 | -
adenosylcobyric acid:(R)-1-aminopropan-2-ol ligase (ADP-forming) | ATP + 1-Aminopropan-2-ol + Adenosylcobyric acid <-> ADP + Phosphate + H+ + Adenosyl cobinamide | cytosol | 6.3.1.10 | cbiB [BN140_RS00035] | -
Adenosyl cobinamide kinase | ATP + Adenosyl cobinamide -> ADP + H+ + Adenosyl cobinamide phosphate | cytosol | 2.7.1.156 | - | -
adenosylcobyric acid:(R)-1-aminopropan-2-yl phosphate ligase | ATP + (R)-1-Aminopropan-2-yl phosphate + Adenosylcobyric acid <-> ADP + Phosphate + H+ + Adenosyl cobinamide phosphate | cytosol | 6.3.1.10 | cbiB [BN140_RS00035] | -
Adenosyl cobinamide phosphate guanyltransferase | GTP + Adenosyl cobinamide phosphate -> PPi + H+ + Adenosylcobinamide-GDP | cytosol | 2.7.7.62 | - | -
Adenosylcobalamin 5'-phosphate synthase | alpha-Ribazole + Adenosylcobinamide-GDP <-> H+ + GMP + Calomide | cytosol | 2.7.8.26 | cobS [BN140_RS05335] | -
adenosylcobyric acid synthase (glutamine-hydrolysing) | 4 H2O + 4 ATP + 4 L-Glutamine + Adenosyl cobyrinate diamide <-> 4 ADP + 4 Phosphate + 4 L-Glutamate + 4 H+ + Adenosylcobyric acid | cytosol | 6.3.5.10 | BN140_RS01335 | -
L-Glutamate:tRNA(Glu) ligase (AMP-forming) | ATP + L-Glutamate + tRNA-Glu -> PPi + AMP + H+ + L-Glutamyl-tRNA-Glu | cytosol | 6.1.1.17, 6.1.1.24 | BN140_RS02855 | -
L-glutamate-semialdehyde: NADP+ oxidoreductase(L-glutamyl-tRNA(Glu)-forming) | NADPH + H+ + L-Glutamyl-tRNA-Glu <-> NADP + L-Glutamate1-semialdehyde + tRNA-Glu | cytosol | 1.2.1.70 | hemA [BN140_RS09560] | -
(S)-4-Amino-5-oxopentanoate 4,5-aminomutase | 5-Aminolevulinate <-> L-Glutamate1-semialdehyde | cytosol | 5.4.3.8 | hemL [BN140_RS09570] | -
5-aminolevulinate hydro-lyase (adding 5-aminolevulinate and cyclizing; porphobilinogen-forming) | 2 5-Aminolevulinate -> 2 H2O + H+ + Porphobilinogen | cytosol | 4.2.1.24 | hemB [BN140_RS09565] | -
porphobilinogen:(4-[2-carboxyethyl]-3-[carboxymethyl]pyrrol-2-yl)methyltransferase (hydrolysing) | H2O + 4 Porphobilinogen -> 4 NH3 + Hydroxymethylbilane | cytosol | 2.5.1.61, 4.3.1.8 | hemC [BN140_RS09575] | -
Hydroxymethylbilane hydro-lyase(cyclizing) | Hydroxymethylbilane <-> H2O + UroporphyrinogenIII | cytosol | 4.2.1.75 | BN140_RS08215 | -
Uroporphyrinogen-III carboxy-lyase | 4 H+ + UroporphyrinogenIII -> 4 CO2 + CoproporphyrinogenIII | cytosol | 4.1.1.37 | - | -
S-Adenosyl-L-methionine:uroporphyrin-III C-methyltransferase | 2 S-Adenosyl-L-methionine + UroporphyrinogenIII -> 2 S-Adenosyl-homocysteine + H+ + Precorrin 2 | cytosol | 2.1.1.107 | - | -
cobalt-precorrin-4 methyltransferase | S-Adenosyl-L-methionine + Cobalt-precorrin 4 <-> S-Adenosyl-homocysteine + H+ + Cobalt-precorrin 5 | cytosol | 2.1.1.133 | BN140_RS07915 | -
S-Adenosyl-L-methionine:precorrin-4 C20-methyltransferase | S-Adenosyl-L-methionine + Precorrin 2 <-> S-Adenosyl-homocysteine + H+ + Precorrin 3A | cytosol | 2.1.1.130 | BN140_RS07910 | -
S-adenosyl-L-methionine:precorrin-4 C11 methyltransferase | S-Adenosyl-L-methionine + Precorrin 4 <-> S-Adenosyl-homocysteine + H+ + Precorrin 5 | cytosol | 2.1.1.133 | BN140_RS07915 | -
S-Adenosyl-L-methionine:precorrin-3B C17-methyltransferase | S-Adenosyl-L-methionine + Precorrin 3B <-> S-Adenosyl-homocysteine + 2 H+ + Precorrin 4 | cytosol | 2.1.1.131 | cobJ [BN140_RS07925] | -
precorrin-3B C17-methyltransferase | S-Adenosyl-L-methionine + Cobalt-precorrin 3 <-> S-Adenosyl-homocysteine + Cobalt-precorrin 4 | cytosol | 2.1.1.131 | cobJ [BN140_RS07925] | -
S-Adenosyl-L-methionine:uroporphyrin-III C-methyltransferase | NAD + Precorrin 2 -> NADH + 2 H+ + Sirohydrochlorin | cytosol | 1.3.1.76 | - | -
S-Adenosyl-L-methionine:uroporphyrin-III C-methyltransferase | Sirohydrochlorin + Fe2+ -> 2 H+ + Siroheme | cytosol | 4.99.1.4 | - | -
L-threonine-O-3-phosphate carboxy-lyase | H+ + L-Threonine phosphate -> CO2 + (R)-1-Aminopropan-2-yl phosphate | cytosol | 4.1.1.81 | BN140_RS11055 | -
precorrin-8X methylmutase | 2 H+ + Cobalt-precorrin 8 <-> Cobyrinate | cytosol | 5.4.1.2, 5.4.99.60 | BN140_RS07930 | -
Nicotinate-nucleotide:dimethylbenzimidazole phospho-D-ribosyltransferase | Nicotinate ribonucleotide + Dimethylbenzimidazole <-> H+ + Niacin + alpha-Ribazole 5'-phosphate | cytosol | 2.4.2.21 | cobT [BN140_RS05345] | -
alpha-ribazole 5-phosphate phosphatase | H2O + alpha-Ribazole 5'-phosphate -> Phosphate + alpha-Ribazole | cytosol | 3.1.3.73 | - | -
Precorrin 8X 11,12-methylmutase | 3 H+ + Precorrin 8 <-> Hydrogenobyrinate | cytosol | 5.4.1.2, 5.4.99.61 | BN140_RS07930 | -
Protoporphyrinogen-IX:oxygen oxidoreductase | 3 O2 + 2 ProtoporphyrinogenIX -> 6 H2O + 2 Protoporphyrin | cytosol | 1.3.3.4 | - | -
protoheme ferro-lyase (protoporphyrin-forming) | Protoporphyrin + Fe2+ -> Heme + 2 H+ | cytosol | 4.99.1.1 | - | -

Genes: BN140_RS07915, cbiB, BN140_RS07910, hemC, BN140_RS08215, cobO, BN140_RS02855, hemB, BN140_RS11055, hemL, BN140_RS01335, BN140_RS07930, cobS, cobJ, BN140_RS12350, cobT, hemA

Subsystem: Porphyrin and chlorophyll metabolism